Organism: Secale cereale
Source: MapMan bin assignment (PLAZA 5.0)

Genes assigned to this bin (1):
- GWHGASIY024909

MapMan bin: Vesicle trafficking > post-Golgi trafficking > vesicle tethering > TRAPP-II complex-specific components > component TRS130/CLUB
Identifier: 22.3.4.6.2
Parent bin: Vesicle trafficking > post-Golgi trafficking > vesicle tethering > TRAPP-II complex-specific components
